Organism: Ricinus communis
Source: CastorbeanCyc enzyme list, placed on PMN pathways by enzyme name (computationally predicted pathway/genome database)

Reaction steps:
1. a homogalacturonan + UDP-α-D-galacturonate => a homogalacturonan + UDP (EC 2.4.1.43)
   enzyme: UDP-D-galacturonate:1,4-a-poly-D-galacturonate 4-a-D-galacturonosyltransferase, encoded by 28166.T000019, 29983.T000162, 29986.T000091, 29993.T000017, 30053.T000002, 30073.T000015, 29250.T000004, 30138.T000109, 29630.T000012, 29703.T000075, 29726.T000049, 30170.T000399, 29736.T000100, 29738.T000050, 30174.T000329, 30217.T000002, 29805.T000066, 29822.T000098, 29832.T000004, 29883.T000057
2. S-adenosyl-L-methionine + a homogalacturonan => methyl-esterified homogalacturonan + S-adenosyl-L-homocysteine + H+ (EC 2.1.1)
   no enzyme is linked to this step in the database

Genes (20): 28166.T000019, 29983.T000162, 29986.T000091, 29993.T000017, 30053.T000002, 30073.T000015, 29250.T000004, 30138.T000109, 29630.T000012, 29703.T000075, 29726.T000049, 30170.T000399, 29736.T000100, 29738.T000050, 30174.T000329, 30217.T000002, 29805.T000066, 29822.T000098, 29832.T000004, 29883.T000057

Pathway name: homogalacturonan biosynthesis

Identifier: PWY-1061
Synonyms: pectin biosynthesis
Pathway class: Primary Cell Wall; Polysaccharide Biosynthesis
Linked pathways: UDP-α-D-galacturonate -> UDP-α-D-galacturonate biosynthesis II (from D-galacturonate) -> UDP-α-D-galacturonate biosynthesis I (from UDP-D-glucuronate)
Evidence in the reference record: experimental
References: PMID 11554482, 11553763, 10482684, 10805450, 15563616

Summary (from the reference record of this pathway):
Homogalacturonan (HGA) is a linear chain of 1,4-linked a-D-galacturonic acid residues in which some of the carboxyl groups are methyl esterified. HGA accounts for up to 60% of the pectin found in primary cell walls of all plants. To synthesize HGA, UDP-galacturonate is formed from UDP-glucuronate in the cytosol. UDP- galacturonate is then transported into the Golgi by a proposed UDP- galacturonate:UMP antiporter. The galacturonate residue is transferred onto a growing HGA chain. Some of the newly added galacturonate residues are methyl esterifed at the C-6 carboxyl group. Vesicles containing the newly synthesized HGA are targeted to and fuse with the plasmamembrane thereby releasing the HGA into the exocellular space for subsequent incorporation into the wall.
